Nicotinate and nicotinamide metabolism - Anseongella ginsenosidimutans
KEGG pathway agd00760
Organism: Anseongella ginsenosidimutans (Prokaryotes > Bacteria > Bacteroidota > Anseongella)
The steps and any description are KEGG's general ones. This genome's genes are matched to them by orthology.
Class: Metabolism > Metabolism of cofactors and vitamins

[NAD biosynthesis, aspartate => quinolinate => NAD (module M00115, partly present)]
(1) L-Aspartate => Iminoaspartate. Reaction R00481 or R07410 or R07407. No gene is listed for this step.
(2) Iminoaspartate => Quinolinate. Quinolinate + 2 H2O + Orthophosphate <=> Iminoaspartate + Glycerone phosphate (R04292, EC 2.5.1.72). Catalysed by quinolinate synthase: nadA (FRZ59_03955).
(3) Quinolinate => Nicotinate D-ribonucleotide. Nicotinate D-ribonucleotide + Diphosphate + CO2 <=> Quinolinate + 5-Phospho-alpha-D-ribose 1-diphosphate (R03348, EC 2.4.2.19). Catalysed by nicotinate-nucleotide pyrophosphorylase (carboxylating): nadC (FRZ59_13670).
(4) Nicotinate D-ribonucleotide <=> Deamino-NAD+. ATP + Nicotinate D-ribonucleotide <=> Diphosphate + Deamino-NAD+ (R03005, EC 2.7.7.18). Catalysed by nicotinate-nucleotide adenylyltransferase: FRZ59_06620.
(5) Deamino-NAD+ => NAD+. ATP + Deamino-NAD+ + L-Glutamine + H2O <=> AMP + Diphosphate + NAD+ + L-Glutamate (R00257, EC 6.3.5.1). Catalysed by NAD+ synthase (glutamine-hydrolysing): FRZ59_01710.

[Further reactions]
- Succinate semialdehyde => Succinate. Succinate semialdehyde + NAD+ + H2O <=> Succinate + NADH + H+ (R00713, EC 1.2.1.16). Catalysed by succinate-semialdehyde dehydrogenase / glutarate-semialdehyde dehydrogenase: FRZ59_17705.
- Succinate semialdehyde => Succinate. Succinate semialdehyde + NADP+ + H2O <=> Succinate + NADPH + H+ (R00714, EC 1.2.1.16, 1.2.1.79). Catalysed by succinate-semialdehyde dehydrogenase / glutarate-semialdehyde dehydrogenase: FRZ59_17705.
- Nicotinate D-ribonucleotide => Nicotinate D-ribonucleoside. Nicotinate D-ribonucleotide + H2O <=> Nicotinate D-ribonucleoside + Orthophosphate (R03346, EC 3.1.3.5). Catalysed by 5'/3'-nucleotidase: surE (FRZ59_09390).
- Nicotinamide D-ribonucleotide <=> NAD+. ATP + Nicotinamide D-ribonucleotide <=> Diphosphate + NAD+ (R00137, EC 2.7.7.18). Catalysed by nicotinate-nucleotide adenylyltransferase: FRZ59_06620.
- NAD+ => NADP+. ATP + NAD+ <=> ADP + NADP+ (R00104, EC 2.7.1.23). Catalysed by NAD+ kinase: FRZ59_00555.
- NAD+ <=> NADP+. NADPH + NAD+ + H+ <=> NADP+ + NADH + H+ (R13176, EC 7.1.1.1). Catalysed by proton-translocating NAD(P)+ transhydrogenase subunit alpha: FRZ59_02545, FRZ59_02550; proton-translocating NAD(P)+ transhydrogenase subunit beta: FRZ59_02540.
- Nicotinamide D-ribonucleotide => Nicotinate D-ribonucleotide. Nicotinamide D-ribonucleotide + H2O <=> Nicotinate D-ribonucleotide + Ammonia (R02322, EC 3.5.1.42). Catalysed by nicotinamide-nucleotide amidase: FRZ59_08895.
- Nicotinamide D-ribonucleotide => Nicotinamide-beta-riboside. Nicotinamide D-ribonucleotide + H2O <=> Nicotinamide-beta-riboside + Orthophosphate (R02323, EC 3.1.3.5). Catalysed by 5'/3'-nucleotidase: surE.
